Protein lipoylation via endogenous pathway in Rubrobacter xylanophilus

Class: Protein modification. Proteins placed by automatic annotation (unreviewed entries).

Sub-pathway: protein N(6)-(lipoyl)lysine from octanoyl-[acyl-carrier-protein]
Step 1 of 2: lipoyl(octanoyl) transferase (EC 2.3.1.181). Genes: lipB (RxyAA322_17350, A0A510HIS9)
  octanoyl-[ACP] + L-lysyl-[protein] = N(6)-octanoyl-L-lysyl-[protein] + holo-[ACP] + H(+) [RHEA:17665]
Step 2 of 2: lipoyl synthase (EC 2.8.1.8). Genes: lipA (RxyAA322_17360, A0A510HIR7)
  [[Fe-S] cluster scaffold protein carrying a second [4Fe-4S](2+) cluster] + N(6)-octanoyl-L-lysyl-[protein] + 2 oxidized [2Fe-2S]-[ferredoxin] + 2 S-adenosyl-L-methionine + 4 H(+) = [[Fe-S] cluster scaffold protein] + N(6)-[(R)-dihydrolipoyl]-L-lysyl-[protein] + 4 Fe(3+) + 2 hydrogen sulfide + 2 5'-deoxyadenosine + 2 L-methionine + 2 reduced [2Fe-2S]-[ferredoxin] [RHEA:16585]
